A KEGG organism pathway
Organism: Armigeres subalbatus (Eukaryotes > Animals > Insects > Diptera)
Derived from the reference map by orthology, which does not show that the pathway is active here.

## Reactions
* (1R,2S)-Naphthalene 1,2-oxide => (1R)-Hydroxy-(2R)-glutathionyl-1,2-dihydronaphthalene. (1R,2S)-Naphthalene 1,2-oxide + Glutathione <=> (1R)-Hydroxy-(2R)-glutathionyl-1,2-dihydronaphthalene (R07002, EC 2.5.1.18). Catalysed by glutathione S-transferase: 134203566, 134203572, 134203963, 134203964, gfzf (134205385), GstT4 (134205681), 134205951, 134207273, 134207274, 134207718, 134207719, 134208076, 134208077, 134208082, 134211589, 134213093, 134213094, 134213095, 134213096, 134213098, 134213099, 134213516, 134213766, 134215679, 134215770, 134217252, 134219895, 134221135, 134221674, 134221691, 134227275, 134227925, 134227929; prostaglandin-H2 D-isomerase / glutathione transferase: 134222624, 134225052, 134225054.
* 1,2-Dihydronaphthalene-1,2-diol => Naphthalene-1,2-diol. 1,2-Dihydronaphthalene-1,2-diol + NADP+ <=> Naphthalene-1,2-diol + NADPH + H+ (R07015, EC 1.3.1.20). Catalysed by dihydrodiol dehydrogenase / D-xylose 1-dehydrogenase (NADP): 134212955, 134217271.
* (1S,2R)-Naphthalene 1,2-oxide => (1R)-Glutathionyl-(2R)-hydroxy-1,2-dihydronaphthalene. (1S,2R)-Naphthalene 1,2-oxide + Glutathione <=> (1R)-Glutathionyl-(2R)-hydroxy-1,2-dihydronaphthalene (R07003, EC 2.5.1.18). Catalysed by glutathione S-transferase: 134203566, 134203572, 134203963, 134203964, gfzf, GstT4, 134205951, 134207273, 134207274, 134207718, 134207719, 134208076, 134208077, 134208082, 134211589, 134213093, 134213094, 134213095, 134213096, 134213098, 134213099, 134213516, 134213766, 134215679, 134215770, 134217252, 134219895, 134221135, 134221674, 134221691, 134227275, 134227925, 134227929; prostaglandin-H2 D-isomerase / glutathione transferase: 134222624, 134225052, 134225054.
* (1S,2R)-Naphthalene 1,2-oxide => (1S)-Hydroxy-(2S)-glutathionyl-1,2-dihydronaphthalene. (1S,2R)-Naphthalene 1,2-oxide + Glutathione <=> (1S)-Hydroxy-(2S)-glutathionyl-1,2-dihydronaphthalene (R07004, EC 2.5.1.18). Catalysed by glutathione S-transferase: 134203566, 134203572, 134203963, 134203964, gfzf, GstT4, 134205951, 134207273, 134207274, 134207718, 134207719, 134208076, 134208077, 134208082, 134211589, 134213093, 134213094, 134213095, 134213096, 134213098, 134213099, 134213516, 134213766, 134215679, 134215770, 134217252, 134219895, 134221135, 134221674, 134221691, 134227275, 134227925, 134227929; prostaglandin-H2 D-isomerase / glutathione transferase: 134222624, 134225052, 134225054.
* 1-Nitronaphthalene-7,8-oxide => 1-Nitro-7-hydroxy-8-glutathionyl-7,8-dihydronaphthalene. 1-Nitronaphthalene-7,8-oxide + Glutathione <=> 1-Nitro-7-hydroxy-8-glutathionyl-7,8-dihydronaphthalene (R07023, EC 2.5.1.18). Catalysed by glutathione S-transferase: 134203566, 134203572, 134203963, 134203964, gfzf, GstT4, 134205951, 134207273, 134207274, 134207718, 134207719, 134208076, 134208077, 134208082, 134211589, 134213093, 134213094, 134213095, 134213096, 134213098, 134213099, 134213516, 134213766, 134215679, 134215770, 134217252, 134219895, 134221135, 134221674, 134221691, 134227275, 134227925, 134227929; prostaglandin-H2 D-isomerase / glutathione transferase: 134222624, 134225052, 134225054.
* 1-Nitronaphthalene-7,8-oxide => 1-Nitro-7-glutathionyl-8-hydroxy-7,8-dihydronaphthalene. 1-Nitronaphthalene-7,8-oxide + Glutathione <=> 1-Nitro-7-glutathionyl-8-hydroxy-7,8-dihydronaphthalene (R07024, EC 2.5.1.18). Catalysed by glutathione S-transferase: 134203566, 134203572, 134203963, 134203964, gfzf, GstT4, 134205951, 134207273, 134207274, 134207718, 134207719, 134208076, 134208077, 134208082, 134211589, 134213093, 134213094, 134213095, 134213096, 134213098, 134213099, 134213516, 134213766, 134215679, 134215770, 134217252, 134219895, 134221135, 134221674, 134221691, 134227275, 134227925, 134227929; prostaglandin-H2 D-isomerase / glutathione transferase: 134222624, 134225052, 134225054.
* 1-Nitronaphthalene-5,6-oxide => 1-Nitro-5-hydroxy-6-glutathionyl-5,6-dihydronaphthalene. 1-Nitronaphthalene-5,6-oxide + Glutathione <=> 1-Nitro-5-hydroxy-6-glutathionyl-5,6-dihydronaphthalene (R07025, EC 2.5.1.18). Catalysed by glutathione S-transferase: 134203566, 134203572, 134203963, 134203964, gfzf, GstT4, 134205951, 134207273, 134207274, 134207718, 134207719, 134208076, 134208077, 134208082, 134211589, 134213093, 134213094, 134213095, 134213096, 134213098, 134213099, 134213516, 134213766, 134215679, 134215770, 134217252, 134219895, 134221135, 134221674, 134221691, 134227275, 134227925, 134227929; prostaglandin-H2 D-isomerase / glutathione transferase: 134222624, 134225052, 134225054.
* 1-Nitronaphthalene-5,6-oxide => 1-Nitro-5-glutathionyl-6-hydroxy-5,6-dihydronaphthalene. 1-Nitronaphthalene-5,6-oxide + Glutathione <=> 1-Nitro-5-glutathionyl-6-hydroxy-5,6-dihydronaphthalene (R07026, EC 2.5.1.18). Catalysed by glutathione S-transferase: 134203566, 134203572, 134203963, 134203964, gfzf, GstT4, 134205951, 134207273, 134207274, 134207718, 134207719, 134208076, 134208077, 134208082, 134211589, 134213093, 134213094, 134213095, 134213096, 134213098, 134213099, 134213516, 134213766, 134215679, 134215770, 134217252, 134219895, 134221135, 134221674, 134221691, 134227275, 134227925, 134227929; prostaglandin-H2 D-isomerase / glutathione transferase: 134222624, 134225052, 134225054.
* Bromobenzene-3,4-oxide => 3,4-Dihydro-3-hydroxy-4-S-glutathionyl bromobenzene. Bromobenzene-3,4-oxide + Glutathione <=> 3,4-Dihydro-3-hydroxy-4-S-glutathionyl bromobenzene (R07069, EC 2.5.1.18). Catalysed by glutathione S-transferase: 134203566, 134203572, 134203963, 134203964, gfzf, GstT4, 134205951, 134207273, 134207274, 134207718, 134207719, 134208076, 134208077, 134208082, 134211589, 134213093, 134213094, 134213095, 134213096, 134213098, 134213099, 134213516, 134213766, 134215679, 134215770, 134217252, 134219895, 134221135, 134221674, 134221691, 134227275, 134227925, 134227929; prostaglandin-H2 D-isomerase / glutathione transferase: 134222624, 134225052, 134225054.
* Bromobenzene-2,3-oxide => 2,3-Dihydro-2-S-glutathionyl-3-hydroxy bromobenzene. Bromobenzene-2,3-oxide + Glutathione <=> 2,3-Dihydro-2-S-glutathionyl-3-hydroxy bromobenzene (R07070, EC 2.5.1.18). Catalysed by glutathione S-transferase: 134203566, 134203572, 134203963, 134203964, gfzf, GstT4, 134205951, 134207273, 134207274, 134207718, 134207719, 134208076, 134208077, 134208082, 134211589, 134213093, 134213094, 134213095, 134213096, 134213098, 134213099, 134213516, 134213766, 134215679, 134215770, 134217252, 134219895, 134221135, 134221674, 134221691, 134227275, 134227925, 134227929; prostaglandin-H2 D-isomerase / glutathione transferase: 134222624, 134225052, 134225054.
* Benzo[a]pyrene-7,8-dihydrodiol => 7,8-Dihydro-7-hydroxy-8-S-glutathionyl-benzo[a]pyrene. Benzo[a]pyrene-7,8-dihydrodiol + Glutathione <=> 7,8-Dihydro-7-hydroxy-8-S-glutathionyl-benzo[a]pyrene + H2O (R07084, EC 2.5.1.18). Catalysed by glutathione S-transferase: 134203566, 134203572, 134203963, 134203964, gfzf, GstT4, 134205951, 134207273, 134207274, 134207718, 134207719, 134208076, 134208077, 134208082, 134211589, 134213093, 134213094, 134213095, 134213096, 134213098, 134213099, 134213516, 134213766, 134215679, 134215770, 134217252, 134219895, 134221135, 134221674, 134221691, 134227275, 134227925, 134227929; prostaglandin-H2 D-isomerase / glutathione transferase: 134222624, 134225052, 134225054.
* Benzo[a]pyrene-4,5-oxide => 4,5-Dihydro-4-hydroxy-5-S-glutathionyl-benzo[a]pyrene. Benzo[a]pyrene-4,5-oxide + Glutathione <=> 4,5-Dihydro-4-hydroxy-5-S-glutathionyl-benzo[a]pyrene (R07083, EC 2.5.1.18). Catalysed by glutathione S-transferase: 134203566, 134203572, 134203963, 134203964, gfzf, GstT4, 134205951, 134207273, 134207274, 134207718, 134207719, 134208076, 134208077, 134208082, 134211589, 134213093, 134213094, 134213095, 134213096, 134213098, 134213099, 134213516, 134213766, 134215679, 134215770, 134217252, 134219895, 134221135, 134221674, 134221691, 134227275, 134227925, 134227929; prostaglandin-H2 D-isomerase / glutathione transferase: 134222624, 134225052, 134225054.
* 2,2-Dichloroacetaldehyde => S-(2,2-Dichloro-1-hydroxy)ethyl glutathione. 2,2-Dichloroacetaldehyde + Glutathione <=> S-(2,2-Dichloro-1-hydroxy)ethyl glutathione (R07091, EC 2.5.1.18). Catalysed by glutathione S-transferase: 134203566, 134203572, 134203963, 134203964, gfzf, GstT4, 134205951, 134207273, 134207274, 134207718, 134207719, 134208076, 134208077, 134208082, 134211589, 134213093, 134213094, 134213095, 134213096, 134213098, 134213099, 134213516, 134213766, 134215679, 134215770, 134217252, 134219895, 134221135, 134221674, 134221691, 134227275, 134227925, 134227929; prostaglandin-H2 D-isomerase / glutathione transferase: 134222624, 134225052, 134225054.
* 1,1-Dichloroethylene epoxide => 2-(S-Glutathionyl)acetyl chloride. 1,1-Dichloroethylene epoxide + Glutathione <=> 2-(S-Glutathionyl)acetyl chloride + Hydrochloric acid (R07092, EC 2.5.1.18). Catalysed by glutathione S-transferase: 134203566, 134203572, 134203963, 134203964, gfzf, GstT4, 134205951, 134207273, 134207274, 134207718, 134207719, 134208076, 134208077, 134208082, 134211589, 134213093, 134213094, 134213095, 134213096, 134213098, 134213099, 134213516, 134213766, 134215679, 134215770, 134217252, 134219895, 134221135, 134221674, 134221691, 134227275, 134227925, 134227929; prostaglandin-H2 D-isomerase / glutathione transferase: 134222624, 134225052, 134225054.
* 2-(S-Glutathionyl)acetyl chloride => 2-(S-Glutathionyl)acetyl glutathione. 2-(S-Glutathionyl)acetyl chloride + Glutathione <=> 2-(S-Glutathionyl)acetyl glutathione + Hydrochloric acid (R07094, EC 2.5.1.18). Catalysed by glutathione S-transferase: 134203566, 134203572, 134203963, 134203964, gfzf, GstT4, 134205951, 134207273, 134207274, 134207718, 134207719, 134208076, 134208077, 134208082, 134211589, 134213093, 134213094, 134213095, 134213096, 134213098, 134213099, 134213516, 134213766, 134215679, 134215770, 134217252, 134219895, 134221135, 134221674, 134221691, 134227275, 134227925, 134227929; prostaglandin-H2 D-isomerase / glutathione transferase: 134222624, 134225052, 134225054.
* Chloroacetyl chloride => S-(2-Chloroacetyl)glutathione. Chloroacetyl chloride + Glutathione <=> S-(2-Chloroacetyl)glutathione + Hydrochloric acid (R07093, EC 2.5.1.18). Catalysed by glutathione S-transferase: 134203566, 134203572, 134203963, 134203964, gfzf, GstT4, 134205951, 134207273, 134207274, 134207718, 134207719, 134208076, 134208077, 134208082, 134211589, 134213093, 134213094, 134213095, 134213096, 134213098, 134213099, 134213516, 134213766, 134215679, 134215770, 134217252, 134219895, 134221135, 134221674, 134221691, 134227275, 134227925, 134227929; prostaglandin-H2 D-isomerase / glutathione transferase: 134222624, 134225052, 134225054.
* Chloral hydrate => Trichloroacetate. Chloral hydrate + NAD+ <=> Trichloroacetate + NADH + H+ (R07104, EC 1.2.1.5). Catalysed by aldehyde dehydrogenase (NAD(P)+): 134211509.
* Chloral hydrate => Trichloroethanol. Chloral hydrate + NADH + H+ <=> Trichloroethanol + NAD+ + H2O (R07105, EC 1.1.1.1). Catalysed by S-(hydroxymethyl)glutathione dehydrogenase / alcohol dehydrogenase: Fdh (134219757), 134219778, 134225439, 134225444.
* Trichloroethanol <=> Trichloroethanol glucuronide. Trichloroethanol + UDP-glucuronate <=> Trichloroethanol glucuronide + UDP (R07106, EC 2.4.1.17). Catalysed by glucuronosyltransferase: 134205185, 134205186, 134208781, 134211584, 134212917, 134213193, 134213676, 134213678, 134215337, 134215338, 134215339, 134215638, 134215848, 134217064, 134217065, 134217066, 134217069, 134217070, 134217072, 134218152, 134218456, 134218457, 134221388, 134226717, 134227580.
* Trichloroethene => S-(1,2-Dichlorovinyl)glutathione. Trichloroethene + Glutathione <=> S-(1,2-Dichlorovinyl)glutathione + Hydrochloric acid (R07100, EC 2.5.1.18). Catalysed by glutathione S-transferase: 134203566, 134203572, 134203963, 134203964, gfzf, GstT4, 134205951, 134207273, 134207274, 134207718, 134207719, 134208076, 134208077, 134208082, 134211589, 134213093, 134213094, 134213095, 134213096, 134213098, 134213099, 134213516, 134213766, 134215679, 134215770, 134217252, 134219895, 134221135, 134221674, 134221691, 134227275, 134227925, 134227929; prostaglandin-H2 D-isomerase / glutathione transferase: 134222624, 134225052, 134225054.
* 2-Bromoacetaldehyde => S-(Formylmethyl)glutathione. 2-Bromoacetaldehyde + Glutathione <=> S-(Formylmethyl)glutathione + Hydrobromic acid (R07116, EC 2.5.1.18). Catalysed by glutathione S-transferase: 134203566, 134203572, 134203963, 134203964, gfzf, GstT4, 134205951, 134207273, 134207274, 134207718, 134207719, 134208076, 134208077, 134208082, 134211589, 134213093, 134213094, 134213095, 134213096, 134213098, 134213099, 134213516, 134213766, 134215679, 134215770, 134217252, 134219895, 134221135, 134221674, 134221691, 134227275, 134227925, 134227929; prostaglandin-H2 D-isomerase / glutathione transferase: 134222624, 134225052, 134225054.
* 1,2-Dibromoethane => Glutathione episulfonium ion. 1,2-Dibromoethane + Glutathione + H+ <=> Glutathione episulfonium ion + 2 Hydrobromic acid (R07113, EC 2.5.1.18). Catalysed by glutathione S-transferase: 134203566, 134203572, 134203963, 134203964, gfzf, GstT4, 134205951, 134207273, 134207274, 134207718, 134207719, 134208076, 134208077, 134208082, 134211589, 134213093, 134213094, 134213095, 134213096, 134213098, 134213099, 134213516, 134213766, 134215679, 134215770, 134217252, 134219895, 134221135, 134221674, 134221691, 134227275, 134227925, 134227929; prostaglandin-H2 D-isomerase / glutathione transferase: 134222624, 134225052, 134225054.
* Aflatoxin B1-exo-8,9-epoxide => Aflatoxin B1exo-8,9-epoxide-GSH. Aflatoxin B1-exo-8,9-epoxide + Glutathione <=> Aflatoxin B1exo-8,9-epoxide-GSH (R09409, EC 2.5.1.18). Catalysed by glutathione S-transferase: 134203566, 134203572, 134203963, 134203964, gfzf, GstT4, 134205951, 134207273, 134207274, 134207718, 134207719, 134208076, 134208077, 134208082, 134211589, 134213093, 134213094, 134213095, 134213096, 134213098, 134213099, 134213516, 134213766, 134215679, 134215770, 134217252, 134219895, 134221135, 134221674, 134221691, 134227275, 134227925, 134227929; prostaglandin-H2 D-isomerase / glutathione transferase: 134222624, 134225052, 134225054.
* Links 4-(Methylnitrosamino)-1-(3-pyridyl)-1-butanol and 4-(Methylnitrosamino)-1-(3-pyridyl)-1-butanol glucuronide. 4-(Methylnitrosamino)-1-(3-pyridyl)-1-butanol + UDP-glucuronate <=> 4-(Methylnitrosamino)-1-(3-pyridyl)-1-butanol glucuronide + UDP (R09426, EC 2.4.1.17). Catalysed by glucuronosyltransferase: 134205185, 134205186, 134208781, 134211584, 134212917, 134213193, 134213676, 134213678, 134215337, 134215338, 134215339, 134215638, 134215848, 134217064, 134217065, 134217066, 134217069, 134217070, 134217072, 134218152, 134218456, 134218457, 134221388, 134226717, 134227580.
* Links 4-(Methylnitrosamino)-1-(3-pyridyl)-1-butanol and NNAL-N-glucuronide. 4-(Methylnitrosamino)-1-(3-pyridyl)-1-butanol + UDP-glucuronate <=> NNAL-N-glucuronide + UDP (R09427, EC 2.4.1.17). Catalysed by glucuronosyltransferase: 134205185, 134205186, 134208781, 134211584, 134212917, 134213193, 134213676, 134213678, 134215337, 134215338, 134215339, 134215638, 134215848, 134217064, 134217065, 134217066, 134217069, 134217070, 134217072, 134218152, 134218456, 134218457, 134221388, 134226717, 134227580.

The pathway described above: Metabolism of xenobiotics by cytochrome P450 - Armigeres subalbatus
KEGG pathway asua00980
Class: Metabolism > Xenobiotics biodegradation and metabolism
